Gut microbiome atlas model msp_0848: Glutathione metabolism
Organism: unclassified Lachnospiraceae (metagenomic species pangenome msp_0848)
5 reactions.
The model file names no subsystems; reactions are grouped by the subsystem or pathway that their identifiers have in BiGG, VMH, KEGG or MetaCyc, so a group may be only a fragment of its pathway.

reaction | equation | compartment | EC | gene rule | PMID
glutathione:NADP+ oxidoreductase | NADPH + H+ + Oxidized glutathione => NADP + 2 GSH | cytosol | 1.6.4.2, 1.8.1.7 | - | -
glutathione hydralase (periplasmic) | H2O + GSH <=> L-Glutamate + Cys-Gly | cytosol | 2.3.2.2, 3.4.11.4 | - | -
membrane alanyl aminopeptidase | H2O + Cys-Gly <=> Glycine + L-Cysteine | cytosol | 3.4.11.2, 3.4.11.1, 3.4.11.23, 3.4.13.3 | - | -
(5-Glutamyl)-peptide:amino-acid 5-glutamyltransferase | GSH + L-Amino acid <=> Cys-Gly + (5-L-Glutamyl)-L-amino acid | cytosol | 2.3.2.2 | - | -
S-adenosylmethioninamine:cadaverine 3-aminopropyltransferase | S-Adenosylmethioninamine + Cadaverine => H+ + 5-Methylthioadenosine + Aminopropylcadaverine | cytosol | 2.5.1.16 | - | -